A KEGG organism pathway
Organism: Pseudoalteromonas agarivorans (Prokaryotes > Bacteria > other Gammaproteobacteria > Pseudoalteromonas)
The steps and any description are KEGG's general ones. This genome's genes are matched to them by orthology.

[Reaction sequence 1]
(1) 5-Phospho-alpha-D-ribose 1-diphosphate <=> 1-(5-Phospho-D-ribosyl)-ATP. 1-(5-Phospho-D-ribosyl)-ATP + Diphosphate <=> ATP + 5-Phospho-alpha-D-ribose 1-diphosphate (R01071, EC 2.4.2.17). Catalysed by ATP phosphoribosyltransferase: hisG (PAGA_b0878).
(2) 1-(5-Phospho-D-ribosyl)-ATP => Phosphoribosyl-AMP. 1-(5-Phospho-D-ribosyl)-ATP + H2O <=> Phosphoribosyl-AMP + Diphosphate (R04035, EC 3.6.1.31). Catalysed by phosphoribosyl-AMP cyclohydrolase / phosphoribosyl-ATP pyrophosphohydrolase: hisIE (PAGA_b0869).
(3) Phosphoribosyl-AMP => 5-(5-Phospho-D-ribosylaminoformimino)-1-(5-phosphoribosyl)-imidazole-4-carboxamide. Phosphoribosyl-AMP + H2O <=> 5-(5-Phospho-D-ribosylaminoformimino)-1-(5-phosphoribosyl)-imidazole-4-carboxamide (R04037, EC 3.5.4.19). Catalysed by phosphoribosyl-AMP cyclohydrolase / phosphoribosyl-ATP pyrophosphohydrolase: hisIE.
(4) 5-(5-Phospho-D-ribosylaminoformimino)-1-(5-phosphoribosyl)-imidazole-4-carboxamide <=> N-(5'-Phospho-D-1'-ribulosylformimino)-5-amino-1-(5''-phospho-D-ribosyl)-4-imidazolecarboxamide (R04640, EC 5.3.1.16). Catalysed by phosphoribosylformimino-5-aminoimidazole carboxamide ribotide isomerase: hisA (PAGA_b0871).
(5) N-(5'-Phospho-D-1'-ribulosylformimino)-5-amino-1-(5''-phospho-D-ribosyl)-4-imidazolecarboxamide => D-erythro-1-(Imidazol-4-yl)glycerol 3-phosphate. N-(5'-Phospho-D-1'-ribulosylformimino)-5-amino-1-(5''-phospho-D-ribosyl)-4-imidazolecarboxamide + L-Glutamine <=> D-erythro-1-(Imidazol-4-yl)glycerol 3-phosphate + 1-(5'-Phosphoribosyl)-5-amino-4-imidazolecarboxamide + L-Glutamate (R04558, EC 4.3.2.10). Catalysed by imidazole glycerol-phosphate synthase subunit HisF: hisF (PAGA_b0870); imidazole glycerol-phosphate synthase subunit HisH: hisH (PAGA_b0872).
(6) D-erythro-1-(Imidazol-4-yl)glycerol 3-phosphate => 3-(Imidazol-4-yl)-2-oxopropyl phosphate. D-erythro-1-(Imidazol-4-yl)glycerol 3-phosphate <=> 3-(Imidazol-4-yl)-2-oxopropyl phosphate + H2O (R03457, EC 4.2.1.19). Catalysed by imidazoleglycerol-phosphate dehydratase / histidinol-phosphatase: hisB (PAGA_b0873).
(7) 3-(Imidazol-4-yl)-2-oxopropyl phosphate <=> L-Histidinol phosphate. L-Histidinol phosphate + 2-Oxoglutarate <=> 3-(Imidazol-4-yl)-2-oxopropyl phosphate + L-Glutamate (R03243, EC 2.6.1.9). Catalysed by histidinol-phosphate aminotransferase: hisC (PAGA_b0874).
(8) L-Histidinol phosphate => L-Histidinol. L-Histidinol phosphate + H2O <=> L-Histidinol + Orthophosphate (R03013, EC 3.1.3.15). Catalysed by imidazoleglycerol-phosphate dehydratase / histidinol-phosphatase: hisB.
(9) L-Histidinol => L-Histidinal. L-Histidinol + NAD+ <=> L-Histidinal + NADH + H+ (R03012, EC 1.1.1.23). Catalysed by histidinol dehydrogenase: hisD (PAGA_b0876).
(10) L-Histidinal => L-Histidine. L-Histidinal + H2O + NAD+ <=> L-Histidine + NADH + H+ (R01163, EC 1.1.1.23). Catalysed by histidinol dehydrogenase: hisD.

[Reaction sequence 2 (genes listed for only part of it)]
(1) L-Histidine => Urocanate. L-Histidine <=> Urocanate + Ammonia (R01168, EC 4.3.1.3). Catalysed by histidine ammonia-lyase: hutH (PAGA_a0347), hutH (PAGA_b0765).
(2) Urocanate => 4-Imidazolone-5-propanoate. 4-Imidazolone-5-propanoate <=> Urocanate + H2O (R02914, EC 4.2.1.49). Catalysed by urocanate hydratase: hutU (PAGA_a0348).
(3) 4-Imidazolone-5-propanoate => N-Formimino-L-glutamate. 4-Imidazolone-5-propanoate + H2O <=> N-Formimino-L-glutamate (R02288, EC 3.5.2.7). Catalysed by imidazolonepropionase: hutI (PAGA_a0350).
(4) N-Formimino-L-glutamate => N-Formyl-L-glutamate. Reaction R02286. No gene is listed for this step.
(5) N-Formyl-L-glutamate => L-Glutamate. Reaction R00525. No gene is listed for this step.
  Alternative to steps 4-5: N-Formimino-L-glutamate => L-Glutamate. N-Formimino-L-glutamate + H2O <=> L-Glutamate + Formamide (R02285, EC 3.5.3.8). Catalysed by formiminoglutamase: hutG (PAGA_a0352).

[Further reactions]
  L-Glutamate + L-Cysteine => gamma-L-Glutamyl-L-cysteine. ATP + L-Glutamate + L-Cysteine <=> ADP + Orthophosphate + gamma-L-Glutamyl-L-cysteine (R00894, EC 6.3.2.2). Catalysed by glutamate---cysteine ligase: gshA (PAGA_a2690).
  L-Histidine => Hercynine. L-Histidine + 3 S-Adenosyl-L-methionine + H+ <=> Hercynine + 3 S-Adenosyl-L-homocysteine (R01169, EC 2.1.1.44). Catalysed by L-histidine Nalpha-methyltransferase: PAGA_a2084.

Name of this pathway: Histidine metabolism - Pseudoalteromonas agarivorans
KEGG pathway paga00340
Class: Metabolism > Amino acid metabolism

[Modules complete in this genome]
  Histidine biosynthesis, PRPP => histidine (M00026)
  Histidine degradation, histidine => N-formiminoglutamate => glutamate (M00045)
